Carbohydrate-active enzymes of one genome, by CAZy family (locus or protein name [GenBank protein]).
Glycoside Hydrolases (GH) in 46 proteins; GlycosylTransferases (GT) in 53 proteins; Polysaccharide Lyases (PL) in 3 proteins; Carbohydrate Esterases (CE) in 7 proteins; Carbohydrate-Binding Modules (CBM) in 14 proteins

GH2+CBM57
  DCC35_09180 [QCK14900.1]
GH3
  DCC35_09825 [QCK15021.1]
  DCC35_07045 [QCK14514.1]
  DCC35_09185 [QCK14901.1]
  DCC35_06805 [QCK14469.1]
  DCC35_05105 [QCK14165.1]
GH5
  DCC35_09320 [QCK14925.1]
  DCC35_09355 [QCK14932.1]
GH5+CBM6
  DCC35_05320 [QCK14204.1]
GH13
  DCC35_15050 (PulA) [QCK15963.1]
  DCC35_09635 [QCK14986.1]
  DCC35_09610 [QCK14981.1]
  DCC35_17415 (fragment) [QCK16385.1]
  DCC35_20285 [QCK16905.1]
GH15
  DCC35_15085 [QCK17097.1]
GH16
  DCC35_06800 [QCK14468.1]
  DCC35_06810 [QCK14470.1]
GH18
  DCC35_07090 [QCK14523.1]
GH20
  DCC35_07550 [QCK14608.1]
  DCC35_13525 [QCK15689.1]
GH23
  DCC35_20430 [QCK16927.1]
  DCC35_02940 [QCK13787.1]
GH23+CBM50+CBM50
  DCC35_06145 [QCK14352.1]
GH23+CBM50+CBM50+CBM50
  DCC35_03825 [QCK13944.1]
GH26
  DCC35_09315 [QCK14924.1]
GH28
  DCC35_00250 [QCK13288.1]
GH31
  DCC35_09630 [QCK14985.1]
  DCC35_07465 [QCK14591.1]
GH37
  DCC35_15045 [QCK15962.1]
GH43+CBM91
  DCC35_00255 [QCK13289.1]
GH57
  DCC35_11555 (fragment) [QCK15335.1]
GH65
  DCC35_10460 [QCK15136.1]
GH73
  DCC35_10670 [QCK15176.1]
GH92
  DCC35_19490 [QCK16759.1]
GH97
  DCC35_12765 [QCK15557.1]
GH105
  DCC35_00220 [QCK16975.1]
GH113
  DCC35_10420 [QCK15129.1]
GH130
  DCC35_09330 [QCK14927.1]
GH144
  DCC35_09195 [QCK14903.1]
  DCC35_09190 [QCK14902.1]
GH171
  DCC35_08030 [QCK14692.1]
GHnc
  DCC35_03425 [QCK13877.1]
  DCC35_19485 [QCK16758.1]
  DCC35_19480 [QCK17145.1]
GT1
  DCC35_01310 (fragment) [QCK13485.1]
  DCC35_10705 [QCK15183.1]
  DCC35_01315 (fragment) [QCK13486.1]
GT2
  DCC35_13260 [QCK17082.1]
  DCC35_16380 [QCK16206.1]
  DCC35_03570 [QCK13904.1]
  DCC35_06280 [QCK14376.1]
  DCC35_03925 [QCK13961.1]
  DCC35_19860 [QCK16828.1]
  DCC35_03930 [QCK13962.1]
  DCC35_14795 [QCK15916.1]
  DCC35_08615 [QCK14798.1]
  DCC35_04975 [QCK14141.1]
  DCC35_10440 [QCK15132.1]
  DCC35_03430 [QCK13878.1]
  DCC35_16355 [QCK16202.1]
  DCC35_14785 [QCK15914.1]
  DCC35_08040 [QCK14694.1]
GT4
  DCC35_18015 (fragment) [QCK16490.1]
  DCC35_18000 (fragment) [QCK16487.1]
  DCC35_03485 (fragment) [QCK13888.1]
  DCC35_15640 [QCK16070.1]
  DCC35_14770 [QCK15911.1]
  DCC35_14745 [QCK17093.1]
  DCC35_10230 [QCK15098.1]
  DCC35_03480 (fragment) [QCK13887.1]
  DCC35_17385 (fragment) [QCK16381.1]
  DCC35_14765 [QCK15910.1]
  DCC35_19530 (fragment) [QCK16766.1]
  DCC35_02535 [QCK13708.1]
  DCC35_19415 [QCK16747.1]
  DCC35_18010 (fragment) [QCK16489.1]
  DCC35_05095 (BshA) [QCK14163.1]
  DCC35_03465 (fragment) [QCK13884.1]
  DCC35_03460 (fragment) [QCK13883.1]
  DCC35_15645 [QCK16071.1]
  DCC35_14715 [QCK15901.1]
GT5
  DCC35_02345 (fragment) [QCK13675.1]
GT19
  DCC35_04835 [QCK14122.1]
GT20
  DCC35_15070 [QCK17096.1]
GT28
  DCC35_07280 (MurG) [QCK14558.1]
GT30
  DCC35_06290 [QCK14377.1]
GT51
  DCC35_05385 (PbpC) [QCK14217.1]
  DCC35_09835 [QCK15023.1]
  DCC35_03040 [QCK13806.1]
GT119
  DCC35_00710 [QCK13371.1]
  DCC35_07275 [QCK14557.1]
GTnc
  DCC35_14230 [QCK15819.1]
  DCC35_18040 (fragment) [QCK16495.1]
  DCC35_03390 [QCK13870.1]
  DCC35_05140 [QCK14171.1]
  DCC35_08465 [QCK14770.1]
  DCC35_08585 [QCK14793.1]
PL1
  DCC35_00265 (fragment) [QCK13290.1]
PL17
  DCC35_17600 (fragment) [QCK16416.1]
  DCC35_17595 (fragment) [QCK16415.1]
CE2
  DCC35_19495 [QCK16760.1]
CE4
  DCC35_16360 [QCK17107.1]
CE8
  DCC35_00260 [QCK16976.1]
  DCC35_00235 [QCK13286.1]
CE11
  DCC35_06470 [QCK14407.1]
CE12
  DCC35_00240 [QCK13287.1]
CE14
  DCC35_09770 (Bshb1) [QCK15011.1]
CBM32+CBM32
  DCC35_18145 [QCK16515.1]
  DCC35_18150 [QCK16516.1]
CBM35
  DCC35_12015 [QCK15418.1]
CBM48+GH13
  DCC35_09620 [QCK14983.1]
  DCC35_11550 [QCK15334.1]
CBM50
  DCC35_19295 [QCK16726.1]
CBM50+CBM50+CBM50
  DCC35_15725 [QCK16087.1]
CBM103+CBM102+CBM102
  DCC35_06815 [QCK14471.1]

The entry described above is Roseivirga pacifica 9dcg1.